Pathway: Novobiocin biosynthesis - Limnospira fusiformis
KEGG pathway lfs00401
Organism: Limnospira fusiformis (Prokaryotes > Bacteria > Cyanobacteriota > Limnospira)
Projected from a reference pathway through KEGG orthologs, so not all of it need apply to this organism.
Class: Metabolism > Biosynthesis of other secondary metabolites

## Reactions
  L-Tyrosine <=> 3-(4-Hydroxyphenyl)pyruvate. L-Tyrosine + 2-Oxoglutarate <=> 3-(4-Hydroxyphenyl)pyruvate + L-Glutamate (R00734, EC 2.6.1.1, 2.6.1.9). Catalysed by aspartate aminotransferase: HFV01_11910; histidinol-phosphate aminotransferase: HFV01_00735.
